# beta-Lactam resistance - Pyrenophora tritici-repentis
KEGG pathway ptrr01501
Organism: Pyrenophora tritici-repentis (Eukaryotes > Fungi > Ascomycetes > Dothideomycetes)
Genes are placed on KEGG's reference pathway by orthology. The organism may not use every step.
Class: Human Diseases > Drug resistance: antimicrobial

Genes
PtrM4_151170 (6346433): (RefSeq) glycoside hydrolase family 3 protein [K01207; EC 3.2.1.52]
